Organism: Orbilia oligospora ATCC 24927. Proteins placed by automatic annotation (unreviewed entries).

Other members. Genes: AOL_s00169g266 (G1XN63)

Pathway: biotin biosynthesis (cofactor biosynthesis) in Orbilia oligospora ATCC 24927.
